Pathway: One carbon pool by folate - Dietzia sp. JS16-p6b
KEGG pathway diz00670
Organism: Dietzia sp. JS16-p6b (Prokaryotes > Bacteria > Actinomycetota > Dietzia)
The steps and any description are KEGG's general ones. This genome's genes are matched to them by orthology.
Class: Metabolism > Metabolism of cofactors and vitamins

[C1-unit interconversion, prokaryotes (module M00140, partly present)]
1) Tetrahydrofolate <=> 5,10-Methylenetetrahydrofolate. 5,10-Methylenetetrahydrofolate + Glycine + H2O <=> Tetrahydrofolate + L-Serine (R00945, EC 2.1.2.1). Catalysed by glycine hydroxymethyltransferase: CT688_10430.
2) 5,10-Methylenetetrahydrofolate <=> 5,10-Methenyltetrahydrofolate. 5,10-Methylenetetrahydrofolate + NADP+ <=> 5,10-Methenyltetrahydrofolate + NADPH (R01220, EC 1.5.1.5). Catalysed by methylenetetrahydrofolate dehydrogenase (NADP+) / methenyltetrahydrofolate cyclohydrolase: CT688_04280.
3) 5,10-Methenyltetrahydrofolate <=> 10-Formyltetrahydrofolate. 5,10-Methenyltetrahydrofolate + H2O <=> 10-Formyltetrahydrofolate + H+ (R01655, EC 3.5.4.9). Catalysed by methylenetetrahydrofolate dehydrogenase (NADP+) / methenyltetrahydrofolate cyclohydrolase: CT688_04280.
4) 10-Formyltetrahydrofolate <=> Tetrahydrofolate. Reaction R00943. No gene is listed for this step.

[Further reactions]
Tetrahydrofolate <=> 5,10-Methylenetetrahydrofolate. [Protein]-S8-aminomethyldihydrolipoyllysine + Tetrahydrofolate <=> Dihydrolipoylprotein + 5,10-Methylenetetrahydrofolate + Ammonia (R04125, EC 2.1.2.10). Catalysed by glycine cleavage system T protein (aminomethyltransferase): gcvT (CT688_06225).
5,10-Methylenetetrahydrofolate <=> Dihydrofolate. dUMP + 5,10-Methylenetetrahydrofolate <=> Dihydrofolate + dTMP (R02101, EC 2.1.1.45). Catalysed by thymidylate synthase: CT688_11530.
Dihydrofolate <=> Tetrahydrofolate. Tetrahydrofolate + NAD+ <=> Dihydrofolate + NADH + H+ (R00936, EC 1.5.1.3). Catalysed by dihydrofolate reductase: CT688_11535.
Dihydrofolate <=> Tetrahydrofolate. Tetrahydrofolate + NADP+ <=> Dihydrofolate + NADPH + H+ (R00939, EC 1.5.1.3). Catalysed by dihydrofolate reductase: CT688_11535.
5,10-Methylenetetrahydrofolate <=> Tetrahydrofolate. 5,10-Methylenetetrahydrofolate + dUMP + NADPH + H+ <=> Tetrahydrofolate + dTMP + NADP+ (R06613, EC 2.1.1.148). Catalysed by thymidylate synthase (FAD): thyX (CT688_08890).
5,10-Methylenetetrahydrofolate => 5-Methyltetrahydrofolate. 5-Methyltetrahydrofolate + NAD+ <=> 5,10-Methylenetetrahydrofolate + NADH + H+ (R07168, EC 1.5.1.54). Catalysed by methylenetetrahydrofolate reductase (NADH): metF (CT688_06390).
5,10-Methenyltetrahydrofolate => Folinic acid. Folinic acid <=> 5,10-Methenyltetrahydrofolate + H2O (R02300, EC 2.1.2.10). Catalysed by glycine cleavage system T protein (aminomethyltransferase): gcvT.
Folinic acid => 5,10-Methenyltetrahydrofolate. ATP + Folinic acid + H+ <=> ADP + Orthophosphate + 5,10-Methenyltetrahydrofolate (R02301, EC 6.3.3.2). Catalysed by 5-formyltetrahydrofolate cyclo-ligase: CT688_11285.
5,10-Methenyltetrahydrofolate => Tetrahydrofolate. 5'-Phosphoribosylglycinamide + 5,10-Methenyltetrahydrofolate + H2O <=> 5'-Phosphoribosyl-N-formylglycinamide + Tetrahydrofolate (R04326, EC 2.1.2.2). Catalysed by phosphoribosylglycinamide formyltransferase 1: CT688_11445.
10-Formyltetrahydrofolate => Tetrahydrofolate. 10-Formyltetrahydrofolate + H2O <=> Formate + Tetrahydrofolate (R00944, EC 3.5.1.10). Catalysed by formyltetrahydrofolate deformylase: purU (CT688_13825).
10-Formyltetrahydrofolate => Tetrahydrofolate. L-Methionyl-tRNA + 10-Formyltetrahydrofolate <=> Tetrahydrofolate + N-Formylmethionyl-tRNA (R03940, EC 2.1.2.9). Catalysed by methionyl-tRNA formyltransferase: CT688_08350.
10-Formyltetrahydrofolate <=> Tetrahydrofolate. 10-Formyltetrahydrofolate + 5'-Phosphoribosylglycinamide <=> Tetrahydrofolate + 5'-Phosphoribosyl-N-formylglycinamide (R04325, EC 2.1.2.2). Catalysed by phosphoribosylglycinamide formyltransferase 1: CT688_11445.
10-Formyltetrahydrofolate <=> Tetrahydrofolate. 10-Formyltetrahydrofolate + 1-(5'-Phosphoribosyl)-5-amino-4-imidazolecarboxamide <=> Tetrahydrofolate + 1-(5'-Phosphoribosyl)-5-formamido-4-imidazolecarboxamide (R04560, EC 2.1.2.3). Catalysed by phosphoribosylaminoimidazolecarboxamide formyltransferase / IMP cyclohydrolase: purH (CT688_11440).
Folate => Tetrahydrofolate. Tetrahydrofolate + 2 NAD+ <=> Folate + 2 NADH + 2 H+ (R00937, EC 1.5.1.3). Catalysed by dihydrofolate reductase: CT688_11535.
Folate => Tetrahydrofolate. Tetrahydrofolate + 2 NADP+ <=> Folate + 2 NADPH + 2 H+ (R00940, EC 1.5.1.3). Catalysed by dihydrofolate reductase: CT688_11535.
Folate <=> Dihydrofolate. Dihydrofolate + NAD+ <=> Folate + NADH + H+ (R02235, EC 1.5.1.3). Catalysed by dihydrofolate reductase: CT688_11535.
Folate <=> Dihydrofolate. Dihydrofolate + NADP+ <=> Folate + NADPH + H+ (R02236, EC 1.5.1.3). Catalysed by dihydrofolate reductase: CT688_11535.

[Modules complete in this genome]
Tetrahydrofolate biosynthesis, GTP => THF (M00126)
Glycine cleavage system (M00621)
